MapMan bin: Cell cycle organisation > organelle division > plastid division > regulatory protein (GC1/SulA)
Species: Marchantia polymorpha
Database: MapMan bin assignment (PLAZA 5.0)
Identifier: 13.6.1.5
Parent bin: Cell cycle organisation > organelle division > plastid division

Genes assigned to this bin (1):
- Mapoly0021s0030
